Path2Models BMID000000140317: Lysine biosynthesis
Organism: Equus caballus
7 reactions and 5 genes.
The model assigns no subsystems; reactions are grouped by the KEGG pathway of their KEGG reaction, so a group may be only a fragment of its pathway. Arrows are two-way because the pipeline did not curate directions.

1. L-2-aminoadipate-6-semialdehyde:NAD(P)+ 6-oxidoreductase, EC 1.2.1.31
   H(+) + L-2-aminoadipate + ATP ⇌ diphosphate(3-) + L-Aminoadipate_adenylate  (intracellular)
   Genes: ALDH7A1
   KEGG R03098

2. L-2-Aminoadipate-6-semialdehyde:NAD(P)+ 6-oxidoreductase, EC 1.2.1.31
   L-Aminoadipate_adenylate + Holo-Lys2 ⇌ H(+) + AMP + alpha-Aminoadipoyl-S-acyl enzyme  (intracellular)
   Genes: ALDH7A1
   KEGG R04863

3. L-2-Aminoadipate-6-semialdehyde:NAD(P)+ 6-oxidoreductase, EC 1.2.1.31
   H(+) + alpha-Aminoadipoyl-S-acyl enzyme + NADPH ⇌ allysine zwitterion + NADP(+) + Holo-Lys2  (intracellular)
   Genes: ALDH7A1
   KEGG R04390

4. N6-(L-1,3-Dicarboxypropyl)-L-lysine:NADP+ oxidoreductase, EC 1.5.1.10, 1.5.1.9
   H2O + L-saccharopine + NADP(+) ⇌ H(+) + allysine zwitterion + NADPH + L-glutamate  (intracellular)
   Genes: AASS
   KEGG R02315

5. L-2-aminoadipate:2-oxoglutarate aminotransferase, EC 2.6.1.39
   2-oxoglutarate + L-2-aminoadipate ⇌ 2-oxoadipate(2-) + L-glutamate  (intracellular)
   Genes: AADAT
   KEGG R01939

6. 2-Hydroxybutane-1,2,4-tricarboxylate hydro-lyase, EC 4.2.1.114, 4.2.1.36, 4.2.1.79
   H2O + but-1-ene-1,2,4-tricarboxylate ⇌ (2R)-homocitrate  (intracellular)
   Genes: ACO2 or ACO1
   KEGG R03444

7. N6-(L-1,3-Dicarboxypropyl)-L-lysine:NAD+ oxidoreductase (L-lysine-forming), EC 1.5.1.7
   H2O + L-saccharopine + NAD(+) ⇌ H(+) + NADH(2-) + 2-oxoglutarate + L-lysinium(1+)  (intracellular)
   Genes: AASS
   KEGG R00715